Organism: Acipenser ruthenus. Proteins placed by automatic annotation (unreviewed entries).

Sub-pathway: selenocysteinyl-tRNA(Sec) from L-seryl-tRNA(Sec) (archaeal/eukaryal route)
Step 2 of 2: O-phospho-L-seryl-tRNA(Sec):L-selenocysteinyl-tRNA synthase (EC 2.9.1.2). Genes: EOD39_1853 (A0A444U6Q5)
  O-phospho-L-seryl-tRNA(Sec) + selenophosphate + H2O = L-selenocysteinyl-tRNA(Sec) + 2 phosphate [RHEA:25041]

Pathway: selenocysteinyl-tRNA(Sec) biosynthesis (aminoacyl-trna biosynthesis) in Acipenser ruthenus.
